RNA processing > pre-RNA splicing > U2-type-intron-specific major spliceosome > U2 small nuclear ribonucleoprotein particle (snRNP) > splicing factor 3A complex > component SF3A1
Beta vulgaris subsp. vulgaris, MapMan bin assignment (MapMan store resource 534)

Identifier: 16.1.1.2.3.1
Parent bin: RNA processing > pre-RNA splicing > U2-type-intron-specific major spliceosome > U2 small nuclear ribonucleoprotein particle (snRNP) > splicing factor 3A complex

Genes assigned to this bin (1):
- bv2_025280_khii
